Carbon fixation in photosynthetic organisms - Thermomonospora curvata
KEGG pathway tcu00710
Organism: Thermomonospora curvata (Prokaryotes > Bacteria > Actinomycetota > Thermomonospora)
Derived from the reference map by orthology, which does not show that the pathway is active here.
Class: Metabolism > Energy metabolism

Reductive pentose phosphate cycle (Calvin cycle) (module M00165, complete in this genome):
Step 1: CO2 + D-Ribulose 1,5-bisphosphate => 3-Phospho-D-glycerate. D-Ribulose 1,5-bisphosphate + CO2 + H2O <=> 2 3-Phospho-D-glycerate (R00024, EC 4.1.1.39). Catalysed by ribulose-bisphosphate carboxylase large chain: Tcur_1655; ribulose-bisphosphate carboxylase small chain: Tcur_1656.
Step 2: 3-Phospho-D-glycerate => 3-Phospho-D-glyceroyl phosphate. ATP + 3-Phospho-D-glycerate <=> ADP + 3-Phospho-D-glyceroyl phosphate (R01512, EC 2.7.2.3). Catalysed by phosphoglycerate kinase: Tcur_2199.
Step 3: 3-Phospho-D-glyceroyl phosphate => D-Glyceraldehyde 3-phosphate. D-Glyceraldehyde 3-phosphate + Orthophosphate + NAD+ <=> 3-Phospho-D-glyceroyl phosphate + NADH + H+ (R01061, EC 1.2.1.12). Catalysed by glyceraldehyde 3-phosphate dehydrogenase (phosphorylating): Tcur_2198.
Step 4: D-Glyceraldehyde 3-phosphate <=> Glycerone phosphate (R01015, EC 5.3.1.1). Catalysed by triosephosphate isomerase (TIM): Tcur_2200.
Step 5: D-Glyceraldehyde 3-phosphate + Glycerone phosphate => D-Fructose 1,6-bisphosphate. D-Fructose 1,6-bisphosphate <=> Glycerone phosphate + D-Glyceraldehyde 3-phosphate (R01068, EC 4.1.2.13). Catalysed by fructose-bisphosphate aldolase, class II: Tcur_0207.
Step 6: D-Fructose 1,6-bisphosphate => D-Fructose 6-phosphate. D-Fructose 1,6-bisphosphate + H2O <=> D-Fructose 6-phosphate + Orthophosphate (R00762, EC 3.1.3.11). Catalysed by fructose-1,6-bisphosphatase II: Tcur_1085.
Step 7: D-Fructose 6-phosphate + D-Glyceraldehyde 3-phosphate <=> D-Erythrose 4-phosphate + D-Xylulose 5-phosphate (R01067, EC 2.2.1.1). Catalysed by transketolase: Tcur_2214.
Step 8: D-Erythrose 4-phosphate + Glycerone phosphate => Sedoheptulose 1,7-bisphosphate. Sedoheptulose 1,7-bisphosphate <=> Glycerone phosphate + D-Erythrose 4-phosphate (R01829, EC 4.1.2.13). Catalysed by fructose-bisphosphate aldolase, class II: Tcur_0207.
Step 9: From the product of step 7: D-Erythrose 4-phosphate + D-Fructose 6-phosphate => Sedoheptulose 7-phosphate + D-Glyceraldehyde 3-phosphate. Sedoheptulose 7-phosphate + D-Glyceraldehyde 3-phosphate <=> D-Erythrose 4-phosphate + D-Fructose 6-phosphate (R08575, EC 2.2.1.2). Catalysed by transaldolase: Tcur_2213.
Step 10: From the product of step 8: Sedoheptulose 1,7-bisphosphate => Sedoheptulose 7-phosphate. Reaction R01845. No gene is listed for this step.
Step 11: Sedoheptulose 7-phosphate + D-Glyceraldehyde 3-phosphate <=> D-Ribose 5-phosphate + D-Xylulose 5-phosphate (R01641, EC 2.2.1.1). Catalysed by transketolase: Tcur_2214.
Step 12: D-Ribose 5-phosphate <=> D-Ribulose 5-phosphate (R01056, EC 5.3.1.6). Catalysed by ribose 5-phosphate isomerase B: Tcur_1356.
Step 13: From the product of step 11: D-Xylulose 5-phosphate => D-Ribulose 5-phosphate. D-Ribulose 5-phosphate <=> D-Xylulose 5-phosphate (R01529, EC 5.1.3.1). Catalysed by ribulose-phosphate 3-epimerase: Tcur_2997.
Step 14: D-Ribulose 5-phosphate => D-Ribulose 1,5-bisphosphate. ATP + D-Ribulose 5-phosphate <=> ADP + D-Ribulose 1,5-bisphosphate (R01523, EC 2.7.1.19). Catalysed by phosphoribulokinase: Tcur_1650.

CAM (Crassulacean acid metabolism), dark (module M00168, complete in this genome):
Step 1: Phosphoenolpyruvate + CO2 => Oxaloacetate. Orthophosphate + Oxaloacetate <=> H2O + Phosphoenolpyruvate + CO2 (R00345, EC 4.1.1.31). Catalysed by phosphoenolpyruvate carboxylase: Tcur_4129.
Step 2: Oxaloacetate => (S)-Malate. (S)-Malate + NAD+ <=> Oxaloacetate + NADH + H+ (R00342, EC 1.1.1.37). Catalysed by malate dehydrogenase: Tcur_4209.

Further reactions:
  Pyruvate => Phosphoenolpyruvate. ATP + Pyruvate + Orthophosphate <=> AMP + Phosphoenolpyruvate + Diphosphate (R00206, EC 2.7.9.1). Catalysed by pyruvate, orthophosphate dikinase: Tcur_2566, Tcur_3217.

Modules complete in this genome:
  CAM (Crassulacean acid metabolism), dark (M00168)
  Reductive pentose phosphate cycle (Calvin cycle) (M00165)
